Ascorbate and aldarate metabolism - Aerococcus sanguinicola
KEGG pathway asan00053
Organism: Aerococcus sanguinicola (Prokaryotes > Bacteria > Bacilli > Aerococcus)
Derived from the reference map by orthology, which does not show that the pathway is active here.
Class: Metabolism > Carbohydrate metabolism

## Reactions
  UDP-glucose => UDP-glucuronate. UDP-glucose + H2O + 2 NAD+ <=> UDP-glucuronate + 2 NADH + 2 H+ (R00286, EC 1.1.1.22). Catalysed by UDPglucose 6-dehydrogenase: AWM72_02515.
  D-Glucuronolactone <=> D-Glucarate. D-Glucuronolactone + NAD+ + 2 H2O <=> D-Glucarate + NADH + H+ (R02957, EC 1.2.1.3). Catalysed by aldehyde dehydrogenase (NAD+): AWM72_05845, AWM72_05480, AWM72_02690.
  2,5-Dioxopentanoate <=> 2-Oxoglutarate. 2,5-Dioxopentanoate + NADP+ + H2O <=> 2-Oxoglutarate + NADPH + H+ (R00264, EC 1.2.1.3). Catalysed by aldehyde dehydrogenase (NAD+): AWM72_05845, AWM72_05480, AWM72_02690.
